Organism: Cellulosimicrobium cellulans PSBB019, genome GCF_002162335.1 (Actinomycetota); 6 of 6 orthologous groups of one pathway present.

- GdhA, Glutamate dehydrogenase (COG0334; EC 1.4.1.2;EC 1.4.1.4): CBR64_RS02685 (WP_244286233.1, 441 aa), CBR64_RS11330 (WP_087470997.1, 445 aa)
  L-glutamate + NAD(+) + H2O = 2-oxoglutarate + NH4(+) + NADH + H(+); L-glutamate + NADP(+) + H2O = 2-oxoglutarate + NH4(+) + NADPH + H(+)
- GlnA, Glutamine synthetase (COG0174; EC 6.3.1.2): CBR64_RS20460 (WP_087472347.1, 474 aa), CBR64_RS20610 (WP_087473023.1, 445 aa)
  L-glutamate + NH4(+) + ATP = L-glutamine + ADP + phosphate + H(+)
- GltB1, Glutamate synthase domain 1 (COG0067; EC 1.4.1.13): CBR64_RS19330 (WP_087472175.1, 1527 aa)
  2 L-glutamate + NADP(+) = L-glutamine + 2-oxoglutarate + NADPH + H(+)
- GltB2, Glutamate synthase domain 2 (COG0069; EC 1.4.1.13): CBR64_RS19330 (WP_087472175.1, 1527 aa)
  2 L-glutamate + NADP(+) = L-glutamine + 2-oxoglutarate + NADPH + H(+)
- GltB3, Glutamate synthase domain 3 (COG0070; EC 1.4.1.13): CBR64_RS19330 (WP_087472175.1, 1527 aa)
  2 L-glutamate + NADP(+) = L-glutamine + 2-oxoglutarate + NADPH + H(+)
- GltD, NADPH-dependent glutamate synthase small chain (COG0493; EC 1.4.1.13): CBR64_RS13270 (WP_087471280.1, 470 aa), CBR64_RS19325 (WP_087472174.1, 488 aa)
  2 L-glutamate + NADP(+) = L-glutamine + 2-oxoglutarate + NADPH + H(+)

Pathway or system: Glutamine biosynthesis.
